L-threonine biosynthesis in Marinactinospora thermotolerans DSM 45154

Class: Amino-acid biosynthesis. Proteins placed by automatic annotation (unreviewed entries).

Sub-pathway: L-threonine from L-aspartate
Step 1 of 5: aspartate kinase (EC 2.7.2.4). Genes: SAMN02745673_02617 (A0A1T4R907), SAMN02745673_02665 (A0A1T4RB21)
  L-aspartate + ATP = 4-phospho-L-aspartate + ADP [RHEA:23776]
Step 2 of 5: aspartate-semialdehyde dehydrogenase (EC 1.2.1.11). Genes: asd (SAMN02745673_02664, A0A1T4RAP5)
  L-aspartate 4-semialdehyde + phosphate + NADP(+) = 4-phospho-L-aspartate + NADPH + H(+) [RHEA:24284]
Step 3 of 5: homoserine dehydrogenase (EC 1.1.1.3). Genes: SAMN02745673_02120 (A0A1T4QBJ7)
  L-homoserine + NAD(+) = L-aspartate 4-semialdehyde + NADH + H(+) [RHEA:15757]
  L-homoserine + NADP(+) = L-aspartate 4-semialdehyde + NADPH + H(+) [RHEA:15761]
Step 4 of 5: homoserine kinase (EC 2.7.1.39). Genes: thrB (SAMN02745673_02118, A0A1T4Q9T4)
  L-homoserine + ATP = O-phospho-L-homoserine + ADP + H(+) [RHEA:13985]
Step 5 of 5: threonine synthase (EC 4.2.3.1). Genes: SAMN02745673_02119 (A0A1T4Q9Y8)
  O-phospho-L-homoserine + H2O = L-threonine + phosphate [RHEA:10840]
